Phytoene biosynthesis in Lachnellula hyalina

Class: Carotenoid biosynthesis. Proteins placed by automatic annotation (unreviewed entries).

Sub-pathway: all-trans-phytoene from geranylgeranyl diphosphate
Step 1 of 1: 15-cis-phytoene synthase (EC 2.5.1.32); lycopene beta-cyclase (EC 5.5.1.19). Genes: LHYA1_G001547 (A0A8H8RA18)
  2 (2E,6E,10E)-geranylgeranyl diphosphate = 15-cis-phytoene + 2 diphosphate [RHEA:34475]
  all-trans-lycopene = gamma-carotene [RHEA:32219]
  gamma-carotene = all-trans-beta-carotene [RHEA:32239]
